# D-Amino acid metabolism - Mycobacterium canettii CIPT 140070017
KEGG pathway mcz00470
Organism: Mycobacterium canettii CIPT 140070017 (Prokaryotes > Bacteria > Actinomycetota > Mycobacterium)
Projected from a reference pathway through KEGG orthologs, so not all of it need apply to this organism.
Class: Metabolism > Metabolism of other amino acids

Reactions:
cis-4-Hydroxy-D-proline => 1-Pyrroline-4-hydroxy-2-carboxylate. cis-4-Hydroxy-D-proline + Oxygen <=> 1-Pyrroline-4-hydroxy-2-carboxylate + Hydrogen peroxide (R04221, EC 1.4.3.3). Catalysed by D-amino-acid oxidase: aao (BN45_50176).
D-Ornithine => 5-Amino-2-oxopentanoic acid. D-Ornithine + H2O + Oxygen <=> 5-Amino-2-oxopentanoic acid + Ammonia + Hydrogen peroxide (R02457, EC 1.4.3.3). Catalysed by D-amino-acid oxidase: aao.
D-Arginine => 5-Guanidino-2-oxopentanoate. D-Arginine + H2O + Oxygen <=> 5-Guanidino-2-oxopentanoate + Ammonia + Hydrogen peroxide (R02923, EC 1.4.3.3). Catalysed by D-amino-acid oxidase: aao.
L-Alanine <=> D-Alanine (R00401, EC 5.1.1.1). Catalysed by alanine racemase: alr (BN45_70069).
D-Alanine => D-Alanyl-D-alanine. ATP + 2 D-Alanine <=> ADP + Orthophosphate + D-Alanyl-D-alanine (R01150, EC 6.3.2.4). Catalysed by D-alanine-D-alanine ligase: ddlA (BN45_51395).
D-Glutamine => D-Glutamate. D-Glutamine + H2O <=> D-Glutamate + Ammonia (R01579, EC 3.5.1.2). Catalysed by phosphoribosylformylglycinamidine synthase subunit PurQ / glutaminase: purQ (BN45_20058).
D-Glutamate => UDP-N-acetylmuramoyl-L-alanyl-D-glutamate. ATP + UDP-N-acetylmuramoyl-L-alanine + D-Glutamate <=> ADP + Orthophosphate + UDP-N-acetylmuramoyl-L-alanyl-D-glutamate (R02783, EC 6.3.2.9). Catalysed by UDP-N-acetylmuramoylalanine--D-glutamate ligase: murD (BN45_50482).
L-Glutamate <=> D-Glutamate (R00260, EC 5.1.1.3). Catalysed by glutamate racemase: murI (BN45_30420).
D-Proline => 1-Pyrroline-2-carboxylate. D-Proline + Oxygen <=> 1-Pyrroline-2-carboxylate + Hydrogen peroxide (R02894, EC 1.4.3.3). Catalysed by D-amino-acid oxidase: aao.
LL-2,6-Diaminoheptanedioate <=> meso-2,6-Diaminoheptanedioate (R02735, EC 5.1.1.7). Catalysed by diaminopimelate epimerase: dapF (BN45_51106).
meso-2,6-Diaminoheptanedioate => L-Lysine. meso-2,6-Diaminoheptanedioate <=> L-Lysine + CO2 (R00451, EC 4.1.1.20). Catalysed by diaminopimelate decarboxylase: lysA (BN45_30365).
